Protein homeostasis > ubiquitin-proteasome system > ubiquitin-fold protein conjugation
Oryza sativa ssp. japonica, MapMan bin assignment (PLAZA 5.0)

Identifier: 19.2.2
Parent bin: Protein homeostasis > ubiquitin-proteasome system
Child terms with annotated genes: Protein homeostasis > ubiquitin-proteasome system > ubiquitin-fold protein conjugation > ubiquitin conjugation (ubiquitylation) (270); Protein homeostasis > ubiquitin-proteasome system > ubiquitin-fold protein conjugation > SUMO conjugation (sumoylation) (17); Protein homeostasis > ubiquitin-proteasome system > ubiquitin-fold protein conjugation > RUB/NEDD8 conjugation (neddylation) (9); Protein homeostasis > ubiquitin-proteasome system > ubiquitin-fold protein conjugation > HUB conjugation (3); Protein homeostasis > ubiquitin-proteasome system > ubiquitin-fold protein conjugation > MUB conjugation (11); Protein homeostasis > ubiquitin-proteasome system > ubiquitin-fold protein conjugation > UFM conjugation (4); Protein homeostasis > ubiquitin-proteasome system > ubiquitin-fold protein conjugation > Cullin-based ubiquitylation complexes (108)

Protein homeostasis > ubiquitin-proteasome system > ubiquitin-fold protein conjugation > ubiquitin conjugation (ubiquitylation) (270):
LOC107275252, LOC107276191, LOC107276525, LOC107276747, LOC107276748, LOC107276749, LOC107276750, LOC107276751, LOC107276761, LOC107276853, LOC107277512, LOC107277525, LOC107277552, LOC107277709, LOC107277733, LOC107277787, LOC107277883, LOC107277990, LOC107278261, LOC107278393, LOC107280375, LOC112936149, LOC112936443, LOC112937866, LOC4323873,
LOC4323902, LOC4324061, LOC4324295, LOC4324796, LOC4324964, LOC4324990, LOC4325007, LOC4325026, LOC4325040, LOC4325138, LOC4325244, LOC4325441, LOC4325492, LOC4325570, LOC4325572, LOC4325756, LOC4326041, LOC4326322, LOC4326393, LOC4326477, LOC4327237, LOC4327386, LOC4327575, LOC4327774, LOC4327967,
LOC4327983, LOC4328179, LOC4328312, LOC4328390, LOC4328407, LOC4328521, LOC4328818, LOC4328856, LOC4328879, LOC4329066, LOC4329585, LOC4329616, LOC4329673, LOC4329685, LOC4329732, LOC4329759, LOC4330106, LOC4330296, LOC4330304, LOC4330324, LOC4330352, LOC4330378, LOC4330383, LOC4330463, LOC4330595,
LOC4330628, LOC4330653, LOC4330663, LOC4330698, LOC4330702, LOC4330793, LOC4330972, LOC4330973, LOC4331167, LOC4331632, LOC4331787, LOC4331809, LOC4331886, LOC4332028, LOC4332159, LOC4332164, LOC4332204, LOC4332287, LOC4332368, LOC4332393, LOC4332407, LOC4332412, LOC4332529, LOC4332614, LOC4332701,
LOC4332849, LOC4333163, LOC4333494, LOC4333496, LOC4333500, LOC4333620, LOC4333714, LOC4333728, LOC4333737, LOC4333892, LOC4334386, LOC4334547, LOC4334905, LOC4335112, LOC4335543, LOC4335817, LOC4335822, LOC4335997, LOC4336079, LOC4336253, LOC4336483, LOC4336589, LOC4336703, LOC4336715, LOC4336757,
LOC4336814, LOC4336823, LOC4336837, LOC4336897, LOC4337080, LOC4337211, LOC4337468, LOC4337553, LOC4337586, LOC4337598, LOC4337658, LOC4337764, LOC4337844, LOC4337876, LOC4337973, LOC4338181, LOC4338515, LOC4338535, LOC4339013, LOC4339037, LOC4339072, LOC4339101, LOC4339152, LOC4339524, LOC4339540,
LOC4339622, LOC4339820, LOC4339830, LOC4339839, LOC4339966, LOC4340173, LOC4340250, LOC4340317, LOC4340377, LOC4340379, LOC4340502, LOC4340574, LOC4340585, LOC4340611, LOC4340648, LOC4340750, LOC4341049, LOC4341212, LOC4341217, LOC4341497, LOC4341740, LOC4341814, LOC4341836, LOC4341860, LOC4341936,
LOC4341939, LOC4342082, LOC4342488, LOC4342914, LOC4343110, LOC4343169, LOC4343224, LOC4343241, LOC4344112, LOC4344172, LOC4344184, LOC4344380, LOC4344480, LOC4344499, LOC4344608, LOC4344731, LOC4345102, LOC4345574, LOC4345666, LOC4345705, LOC4345732, LOC4345870, LOC4345919, LOC4346180, LOC4346186,
LOC4346240, LOC4346254, LOC4346618, LOC4346652, LOC4346724, LOC4346894, LOC4346916, LOC4346922, LOC4346948, LOC4347076, LOC4347077, LOC4347078, LOC4347079, LOC4347144, LOC4347416, LOC4347544, LOC4347561, LOC4347629, LOC4347692, LOC4347741, LOC4348266, LOC4348743, LOC4348755, LOC4348952, LOC4349274,
LOC4349420, LOC4349479, LOC4349557, LOC4350860, LOC4350904, LOC4351343, LOC4351568, LOC4351974, LOC4352002, LOC4352108, LOC4352120, LOC4352575, LOC4352699, LOC4352739, LOC4352863, LOC4352888, LOC4352894, LOC9266159, LOC9266295, LOC9266419, LOC9266473, LOC9266525, LOC9266655, LOC9266696, LOC9266835,
LOC9267566, LOC9268438, LOC9268476, LOC9269271, LOC9269482, LOC9269562, LOC9269620, LOC9269942, LOC9270054, LOC9270717, LOC9270933, LOC9271312, LOC9272591, Os01g0213100, Os02g0694700, Os04g0679800, Os07g0621500, Os09g0252800, Os12g0105950, OsUBC13

Protein homeostasis > ubiquitin-proteasome system > ubiquitin-fold protein conjugation > SUMO conjugation (sumoylation) (17):
LOC107276773, LOC136354024, LOC4324221, LOC4324359, LOC4324360, LOC4331446, LOC4333925, LOC4336760, LOC4337672, LOC4339616, LOC4340227, LOC4343692, LOC4343750, LOC4349236, LOC4350554, OJ1562_B11.108, Os07g0574600

Protein homeostasis > ubiquitin-proteasome system > ubiquitin-fold protein conjugation > RUB/NEDD8 conjugation (neddylation) (9):
LOC4325169, LOC4326152, LOC4334591, LOC4340586, LOC4341684, LOC4345411, LOC4346713, LOC4347085, LOC4348232

Protein homeostasis > ubiquitin-proteasome system > ubiquitin-fold protein conjugation > HUB conjugation (3):
- LOC4349755 (ubiquitin-like protein 5)
- LOC4330046 (ubiquitin-like protein 5)
- LOC112936086 (ubiquitin-like protein 5)

Protein homeostasis > ubiquitin-proteasome system > ubiquitin-fold protein conjugation > MUB conjugation (11):
- LOC4346639 (ubiquitin-conjugating enzyme E2-17 kDa)
- LOC4330742 (membrane-anchored ubiquitin-fold protein 3-like)
- LOC4335685 (membrane-anchored ubiquitin-fold protein 4-like)
- LOC4337331 (ubiquitin-conjugating enzyme E2 28)
- LOC4327450 (ubiquitin-conjugating enzyme E2-17 kDa)
- LOC4340533 (membrane-anchored ubiquitin-fold protein 2-like)
- LOC4328114 (ubiquitin-conjugating enzyme E2 28)
- LOC4327162 (ubiquitin-conjugating enzyme E2 5A-like)
- Os12g0141900
- LOC4328940 (ubiquitin-conjugating enzyme E2 5B-like)
- LOC4333160 (membrane-anchored ubiquitin-fold protein 1-like)

Protein homeostasis > ubiquitin-proteasome system > ubiquitin-fold protein conjugation > UFM conjugation (4):
- LOC4324551 (ubiquitin-fold modifier 1-like)
- LOC4329438 (ubiquitin-like modifier-activating enzyme 5)
- LOC4348269 (ubiquitin-fold modifier-conjugating enzyme 1-like)
- LOC9266232 (E3 UFM1-protein ligase 1 homolog)

Protein homeostasis > ubiquitin-proteasome system > ubiquitin-fold protein conjugation > Cullin-based ubiquitylation complexes (108):
- DBB1 (DNA damage-binding protein 1-like)
- LOC107275430 (SKP1-like protein 1A)
- LOC107275529 (SKP1-like protein 5)
- LOC107275695 (SKP1-like protein 5)
- LOC107275970 (SKP1-like protein 5)
- LOC107276398 (SKP1-like protein 11)
- LOC107277138 (protein ABERRANT PANICLE ORGANIZATION 1)
- LOC107277355 (SKP1-like protein 11)
- LOC107278737 (SKP1-like protein 4)
- LOC112936659 (uncharacterized LOC112936659)
- LOC136353595 (uncharacterized LOC136353595)
- LOC136355971 (F-box protein FBW2-like)
- LOC4324017 (BTB/POZ domain-containing protein FBL11)
- LOC4324608 (F-box protein At4g18380)
- LOC4324958 (BTB/POZ and TAZ domain-containing protein 3)
- LOC4324985 (BTB/POZ and TAZ domain-containing protein 2)
- LOC4324993 (F-box protein SKP2A)
- LOC4325064 (F-box/LRR-repeat protein At1g67190)
- LOC4325735 (cullin-1-like)
- LOC4325736 (cullin-1)
- LOC4326152 (RING-box protein 1a)
- LOC4326296 (light-mediated development protein DET1)
- LOC4326912 (F-box protein At2g32560)
- LOC4327169 (F-box/kelch-repeat protein At3g61590)
- LOC4327364 (F-box protein At4g18380)
- LOC4327532 (EID1-like F-box protein 3)
- LOC4327552 (F-box protein At2g26850)
- LOC4328063 (F-box/kelch-repeat protein SKIP4)
- LOC4328423 (cullin-associated NEDD8-dissociated protein 1)
- LOC4328935 (F-box/kelch-repeat protein At3g61590)
- LOC4328938 (BTB/POZ domain-containing protein POB1)
- LOC4329720 (coleoptile phototropism protein 1-like)
- LOC4330720 (cullin-3A)
- LOC4330783 (F-box protein FBW2)
- LOC4330868 (E3 ubiquitin-protein ligase COP1)
- LOC4331327 (SKP1-like protein 21)
- LOC4331536 (F-box/LRR-repeat protein 10)
- LOC4331878 (protein ALTERED SEED GERMINATION 2)
- LOC4331993 (BTB/POZ domain-containing protein NPY4)
- LOC4331999 (BTB/POZ domain-containing protein SR1IP1)
- LOC4332480 (uncharacterized LOC4332480)
- LOC4332677 (F-box protein At5g46170)
- LOC4333142 (F-box protein At5g39250)
- LOC4333162 (EID1-like F-box protein 2)
- LOC4333431 (BTB/POZ domain-containing protein NPY3)
- LOC4334388 (BTB/POZ and MATH domain-containing protein 5)
- LOC4335872 (F-box protein 7)
- LOC4336193 (BTB/POZ and TAZ domain-containing protein 1)
- LOC4336338 (F-box protein At1g47056)
- LOC4337175 (cullin-3B)
- LOC4337336 (F-box/kelch-repeat protein At5g15710)
- LOC4337940 (uncharacterized LOC4337940)
- LOC4338850 (F-box protein SKP2A)
- LOC4339164 (F-box protein At4g18380)
- LOC4339280 (F-box protein At5g46170)
- LOC4339663 (protein SUPPRESSOR OF PHYA-105 1)
- LOC4339908 (SKP1-like protein 5)
- LOC4340241 (F-box protein At5g67140)
- LOC4340329 (BTB/POZ domain-containing protein NPY1)
- LOC4340510 (F-box protein FBW2)
- LOC4341137 (BTB/POZ domain-containing protein POB1)
- LOC4342027 (F-box protein SKIP31)
- LOC4342170 (BTB/POZ and MATH domain-containing protein 3)
- LOC4342491 (BTB/POZ and MATH domain-containing protein 4)
- LOC4342863 (BTB/POZ domain-containing protein At4g08455)
- LOC4343000 (SKP1-like protein 1)
- LOC4343597 (F-box protein At4g05010)
- LOC4343707 (constitutive photomorphogenesis protein 10)
- LOC4343802 (EID1-like F-box protein 2)
- LOC4343962 (SKP1-like protein 14)
- LOC4343963 (SKP1-like protein 11)
- LOC4344139 (BTB/POZ and MATH domain-containing protein 1)
- LOC4344171 (F-box protein SKIP5)
- LOC4344432 (BTB/POZ domain-containing protein At1g21780)
- LOC4344771 (cullin-3A)
- LOC4344994 (F-box/kelch-repeat protein At1g51550)
- LOC4345419 (SKP1-like protein 5)
- LOC4345801 (F-box protein At1g10780)
- LOC4345923 (BTB/POZ domain-containing protein At1g55760)
- LOC4346586 (SKP1-like protein 5)
- LOC4346592 (SKP1-like protein 4)
- LOC4347086 (BTB/POZ domain-containing protein NPY1)
- LOC4347246 (F-box protein At1g10780)
- LOC4347721 (SKP1-like protein 20)
- LOC4348048 (putative F-box protein At1g23770)
- LOC4348713 (SKP1-like protein 11)
- LOC4348714 (F-box protein At4g35930)
- LOC4348832 (uncharacterized LOC4348832)
- LOC4349273 (uncharacterized LOC4349273)
- LOC4349583 (BTB/POZ domain-containing protein At3g56230)
- LOC4350241 (F-box protein SKIP16)
- LOC4350244 (F-box protein SKIP16)
- LOC4351279 (F-box/LRR-repeat protein 3)
- LOC4351297 (BTB/POZ domain-containing protein At1g01640)
- LOC4352473 (F-box/LRR-repeat protein 3)
- LOC4352652 (BTB/POZ domain-containing protein NPY4)
- LOC4352719 (F-box/LRR-repeat protein 17)
- LOC9266102 (F-box protein At5g52880)
- LOC9268106 (EID1-like F-box protein 3)
- LOC9270098 (SKP1-like protein 1)
- LOC9270435 (SKP1-like protein 9)
- LOC9271000 (BTB/POZ domain-containing protein At3g19850)
- Os02g0101600
- Os02g0169800
- OsFbox079
- OsFbox136
- OsFbox156
- OsWD40-135
